Malonyl-CoA biosynthesis in Roseicyclus mahoneyensis

Class: Lipid metabolism. Proteins placed by automatic annotation (unreviewed entries).

Sub-pathway: malonyl-CoA from acetyl-CoA
Step 1 of 1: biotin carboxylase (EC 6.3.4.14). Genes: C7455_104106 (A0A316GI06)
  N(6)-biotinyl-L-lysyl-[protein] + hydrogencarbonate + ATP = N(6)-carboxybiotinyl-L-lysyl-[protein] + ADP + phosphate + H(+) [RHEA:13501]
Step 1 of 1: acetyl-CoA carboxytransferase (EC 2.1.3.15). Genes: accA (C7455_105158, A0A316GJL0), accD (C7455_102195, A0A316GLP1)
  N(6)-carboxybiotinyl-L-lysyl-[protein] + acetyl-CoA = N(6)-biotinyl-L-lysyl-[protein] + malonyl-CoA [RHEA:54728]
